Viral life cycle - HIV-1 - Sphingomonas lacunae
KEGG pathway slan03250
Organism: Sphingomonas lacunae (Prokaryotes > Bacteria > Alphaproteobacteria > Sphingomonas)
Projected from a reference pathway through KEGG orthologs, so not all of it need apply to this organism.
Class: Genetic Information Processing > Information processing in viruses

Genes
  GV829_05050: peptidylprolyl isomerase [K03767; EC 5.2.1.8]
